Organism: Brassica oleracea
Source: MapMan bin assignment (PLAZA 5.0)

Peroxisomal long-chain acyl-CoA synthetase (3):
BolC3t16474H, BolC5t34789H, BolC7t44624H

Core beta-oxidation (16):
BolC1t05581H, BolC5t29403H, BolC3t18364H, BolC4t27741H, BolC2t11756H, BolC1t01015H, BolC8t46951H, BolC5t29237H, BolC9t53936H, BolC7t46136H, BolC8t50321H, BolC3t16520H, BolC3t14552H, BolC4t25697H, BolC5t34703H, BolC5t29234H

Alternative beta-oxidation (2):
BolC5t34705H, BolC6t40050H

Alpha-oxidation (5):
BolC5t34860H, BolC2t09168H, BolC5t35147H, BolC6t38503H, BolC6t39817H

Auxiliary activities (10):
BolC2t08281H, BolC3t16863H, BolC4t25706H, BolC5t34180H, BolC6t38878H, BolC6t39254H, BolC8t48205H, BolC9t53382H, BolC9t55224H, BolC9t55470H

Glyoxylate cycle (18):
BolC2t06123H, BolC9t59542H, BolC3t17478H, BolC4t26784H, BolC7t41403H, BolC8t51005H, BolC5t33697H, BolC4t22025H, BolC3t20353H, BolC1t04201H, BolC8t48686H, BolC4t24943H, BolC1t00306H, BolC2t06361H, BolC3t17828H, BolC8t51008H, BolC5t32904H, BolC6t37735H

MapMan bin: Lipid metabolism > lipid degradation > fatty acid degradation
Identifier: 5.7.3
Parent bin: Lipid metabolism > lipid degradation
Child terms with annotated genes: Lipid metabolism > lipid degradation > fatty acid degradation > peroxisomal long-chain acyl-CoA synthetase (LACS6/7) (3); Lipid metabolism > lipid degradation > fatty acid degradation > core beta-oxidation (16); Lipid metabolism > lipid degradation > fatty acid degradation > alternative beta-oxidation (2); Lipid metabolism > lipid degradation > fatty acid degradation > alpha-oxidation (5); Lipid metabolism > lipid degradation > fatty acid degradation > auxiliary degradation activities (10); Lipid metabolism > lipid degradation > fatty acid degradation > glyoxylate cycle (18)
